Translation factors in Youhaiella tibetensis fig4

Genome GCF_008000755.1 (Alphaproteobacteria); 11 of 21 orthologous groups present.

- TufA, Translation elongation factor EF-Tu, a GTPase (COG0050): FNA67_RS13350 (WP_049705631.1, 396 aa)
- Pth, Peptidyl-tRNA hydrolase (COG0193; EC 3.1.1.29): FNA67_RS16040 (WP_147656894.1, 246 aa)
- PrfA, Protein chain release factor RF1 (COG0216): FNA67_RS18950 (WP_049706655.1, 358 aa)
- Efp, Translation elongation factor P (EF-P)/translation initiation factor 5A (eIF-5A) (COG0231): FNA67_RS07245 (WP_049704554.1, 189 aa)
- Tsf, Translation elongation factor EF-Ts (COG0264): FNA67_RS10045 (WP_049704988.1, 307 aa)
- InfC, Translation initiation factor IF-3 (COG0290): FNA67_RS00980 (WP_244616723.1, 178 aa)
- InfA, Translation initiation factor IF-1 (COG0361): FNA67_RS04250 (WP_049704005.1, 72 aa)
- FusA, Translation elongation factor EF-G, a GTPase (COG0480): FNA67_RS13355 (WP_049705632.1, 696 aa)
- InfB, Translation initiation factor IF-2, a GTPase (COG0532): FNA67_RS21615 (WP_049707113.1, 905 aa)
- PrfB, Protein chain release factor PrfB (COG1186): FNA67_RS11920 (WP_145976740.1, 370 aa)
- PrfC, Peptide chain release factor RF-3 (COG4108): FNA67_RS18305 (WP_147657449.1, 532 aa)
Not found in this genome: SUI1 (COG0023), SUI2 (COG1093), GCD2 (COG1184), eRF1 (COG1503), GCD7 (COG1601), TIF6 (COG1976), EFB1 (COG2092), SelB (COG3276), TEF1 (COG5256), GCD11 (COG5257)
